chlorogenic acid biosynthesis II in Minicystis rosea
Subsystem of Minicystis-rosea (paromita98/RECONSTRUCTION-OF-GENOME-SCALE-METABOLIC-MODEL), a genome-scale metabolic model of Minicystis rosea. It holds 6 reactions and 5 genes.

1. 4-Coumarate:CoA ligase (AMP-forming), EC 6.2.1.12
   ATP + CoA + 4-Coumarate → H+ + AMP + PPi + 4-Coumaroyl-CoA  (cytosol)
   Genes: NZ_CP016211_1_5548395_5550164

2. Caffeate:CoA ligase (AMP-forming), EC 6.2.1.12
   ATP + CoA + Caffeate → H+ + AMP + PPi + Caffeoyl-CoA  (cytosol)
   Genes: NZ_CP016211_1_5548395_5550164

3. Ferulate:CoA ligase (AMP-forming), EC 6.2.1.12
   ATP + CoA + Ferulate → H+ + AMP + PPi + Feruloyl-CoA  (cytosol)
   Genes: NZ_CP016211_1_13304001_13305551 or NZ_CP016211_1_4373717_4372296 or NZ_CP016211_1_5282136_5280625 or NZ_CP016211_1_5548395_5550164 or NZ_CP016211_1_8035431_8036960

4. Sinapate:CoA ligase (AMP-forming), EC 6.2.1.12
   ATP + CoA + Sinapate → H+ + AMP + PPi + Sinapoyl-CoA  (cytosol)
   Genes: NZ_CP016211_1_5548395_5550164

5. trans-Cinnamate:CoA ligase (AMP-forming), EC 6.2.1.12
   ATP + CoA + (E)-Cinnamate → H+ + AMP + PPi + Cinnamoyl-CoA  (cytosol)
   Genes: NZ_CP016211_1_5548395_5550164

6. 4-coumarate:CoA ligase (AMP-forming), EC 6.2.1.12
   ATP + CoA + 5-Hydroxyferulate → AMP + PPi + 5-Hydroxyferuloyl-CoA  (cytosol)
   Genes: NZ_CP016211_1_5548395_5550164